Organism: Oryza alta
Source: MapMan bin assignment (PLAZA 5.0)

Genes assigned to this bin (1):
- GWHGAZTO052923

MapMan bin: Photosynthesis > photophosphorylation > linear electron flow > ferredoxin-NADP reductase (FNR) activity > FNR-regulatory protein (LIR1)
Identifier: 1.1.5.2.3
Parent bin: Photosynthesis > photophosphorylation > linear electron flow > ferredoxin-NADP reductase (FNR) activity
